MapMan bin: Photosynthesis > photophosphorylation > photosystem II > assembly > assembly factor (RBD1)
Species: Anthoceros agrestis
Database: MapMan bin assignment (PLAZA 5.0)
Identifier: 1.1.1.3.15
Parent bin: Photosynthesis > photophosphorylation > photosystem II > assembly

Genes assigned to this bin (3):
- AagrBONN_evm.TU.Sc2ySwM_368.3396
- AagrBONN_evm.TU.Sc2ySwM_368.50
- AagrBONN_evm.TU.Sc2ySwM_344.5347
